Chorismate biosynthesis in Halococcus saccharolyticus DSM 5350

Class: Metabolic intermediate biosynthesis. Proteins placed by automatic annotation (unreviewed entries).

Sub-pathway: chorismate from D-erythrose 4-phosphate and phosphoenolpyruvate
Step 3 of 7: 3-dehydroquinate dehydratase (EC 4.2.1.10). Genes: aroD (C449_02330, M0MNI6)
  3-dehydroquinate = 3-dehydroshikimate + H2O [RHEA:21096]
Step 4 of 7: shikimate dehydrogenase (NADP(+)) (EC 1.1.1.25). Genes: aroE (C449_09739, M0MJM2)
  shikimate + NADP(+) = 3-dehydroshikimate + NADPH + H(+) [RHEA:17737]
Step 5 of 7: shikimate kinase (EC 2.7.1.71). Genes: aroK (C449_02160, M0MRY9)
  shikimate + ATP = 3-phosphoshikimate + ADP + H(+) [RHEA:13121]
Step 6 of 7: 3-phosphoshikimate 1-carboxyvinyltransferase (EC 2.5.1.19). Genes: aroA (C449_02115, M0MNI5)
  3-phosphoshikimate + phosphoenolpyruvate = 5-O-(1-carboxyvinyl)-3-phosphoshikimate + phosphate [RHEA:21256]
Step 7 of 7: chorismate synthase (EC 4.2.3.5). Genes: aroC (C449_02105, M0MR49)
  5-O-(1-carboxyvinyl)-3-phosphoshikimate = chorismate + phosphate [RHEA:21020]
